Organism: Plasmodium falciparum

Inferred computationally, by protein orthology, from the curated human pathway; names of forms and residue numbers follow that pathway's proteins.

Steps (the source gives no order):

(1) DHAP is converted to G3P by GPD1/GPD1L
Equation: H+ + DHAP + NADH → NAD + G3P
Location: cytosol
Catalyst: GPD1/GPD1L homodimer, glycerol-3-phosphate dehydrogenase [NAD(P)+] activity (EC 1.1.1.94)
Where:
  DHAP = glycerone phosphate(2-)
  G3P = sn-glycerol 3-phosphate(2-)
  GPD1/GPD1L homodimer = any of GPD1 dimer, GPD1L dimer
  GPD1 dimer = complex of 2 Homologues of GPD1
  Homologues of GPD1 = any of Q8I5P5(1-349), GPD1 (PF3D7_1114800)
  GPD1L dimer = complex of 2 Homologues of GPD1L
  Homologues of GPD1L = any of Q8I5P5(1-351), GPD1L (PF3D7_1114800)
PMID: 16460752, 19666841

(2) DDHD1,2 hydrolyse PA
Equation: PA [plasma membrane] + H2O [cytosol] → LCFA(-) [plasma membrane] + 1-acyl LPA [plasma membrane]
Catalyst: DDHD1,2 [cytosol], glycerophospholipase activity (EC 3.1.1)
Where:
  PA = phosphatidate(2-)
  LCFA(-) = long-chain fatty acid anion
  1-acyl LPA = 1-acyl-sn-glycerol 3-phosphate
  DDHD1,2 = complex of DDHD1 (PF3D7_0814400), DDHD2 (PF3D7_0814400)
PMID: 11788596, 23176821, 22922100, 23176823

(3) Gly-3-P+FAD->DHAP+FADH2 (catalyzed by mitochondrial Gly-Phos dehydrogenase)
Equation: G3P + FAD → DHAP + FADH2
Location: mitochondrial matrix
Catalyst: GPD2 (PF3D7_0306400) [mitochondrial inner membrane], glycerol-3-phosphate dehydrogenase (quinone) activity (EC 1.1.5.3)
PMID: 8687421, 7821823, 8163052

(4) 1-acyl LPA is acylated to PA by AGPAT (LPAAT)
Equation: 1-acyl LPA [cytosol] + acyl-CoA [cytosol] → CoA-SH [cytosol] + PA [endoplasmic reticulum membrane]
Catalyst: AGPAT [endoplasmic reticulum membrane], 1-acylglycerol-3-phosphate O-acyltransferase activity (EC 2.3.1.51)
Where:
  CoA-SH = coenzyme A(4-)
  AGPAT = any of AGPAT1 (PF3D7_1444300), AGPAT2 (PF3D7_1444300), Homologues of LPCAT4, Homologues of LPCAT1
  Homologues of LPCAT4 = any of LPCAT4 (PF3D7_0914200), LPCAT4 (PF3D7_1447700)
  Homologues of LPCAT1 = any of LPCAT1 (PF3D7_0914200), LPCAT1 (PF3D7_1447700)
PMID: 9461603, 9212163, 16864775, 17707131, 19336658, 22777291, 15367102, 16704971, 18718904, 16620771, 16495223
Leads on, in another pathway, to: PA is dephosphorylated to DAG by LPIN; Conversion of Phosphatidic Acid to Diacylglycerol; PA is converted to CDP-DAG by CDS1

Members (7): PF3D7_0306400, PF3D7_0814400, PF3D7_0914200, PF3D7_1114800, PF3D7_1444300, PF3D7_1447700, Q8I5P5

Pathway: Synthesis of PA
Reactome R-PFA-1483166; GO: phosphatidic acid biosynthetic process (GO:0006654)

Parent pathway: Glycerophospholipid biosynthesis

PMID: 12359733, 20705608, 17170135, 21173190, 18718904